Organism: Kalanchoe laxiflora
Source: KlaxifloraCyc enzyme list, placed on PMN pathways by enzyme name (computationally predicted pathway/genome database)

Reaction steps:
1. β-carotene <=> 9-cis-β-carotene (EC 5.2.1.14)
   enzyme: beta-carotene isomerase, encoded by Kalax.0024s0163, Kalax.0022s0008, Kalax.0175s0009, Kalax.0102s0074, Kalax.0383s0023, Kalax.0641s0016, Kalax.0019s0104, Kalax.0316s0040
2. 9-cis-β-carotene + dioxygen => 9-cis-10'-apo-β-carotenal + β-ionone (EC 1.13.11.68)
   enzyme: 9-cis-beta-carotene 9',10'-cleavage dioxygenase, encoded by Kalax.0099s0091, Kalax.0032s0050
3. 9-cis-10'-apo-β-carotenal + 2 dioxygen => carlactone + (2E,4E,6E)-7-hydroxy-4-methylhepta-2,4,6-trienal (EC 1.13.11.69)
   no enzyme is linked to this step in the database
4. carlactone + dioxygen + an oxidized electron carrier => carlactone carboxylate + a reduced two electron carrier + H+
   no enzyme is linked to this step in the database
5. carlactone carboxylate + an oxidized electron carrier + H+ => (+)-5-deoxystrigol + a reduced two electron carrier
   no enzyme is linked to this step in the database

Genes (10): Kalax.0024s0163, Kalax.0022s0008, Kalax.0175s0009, Kalax.0102s0074, Kalax.0383s0023, Kalax.0641s0016, Kalax.0019s0104, Kalax.0316s0040, Kalax.0099s0091, Kalax.0032s0050

This is the pathway 5-deoxystrigol biosynthesis

Identifier: PWY-7101
Pathway class: Plant Hormone Biosynthesis
Linked pathways: β-carotene -> β-carotene biosynthesis
Evidence in the reference record: computational

Summary (from the reference record of this pathway):
General Background Strigolactones are plant hormones that stimulate the branching and growth of symbiotic arbuscular mycorrhizal fungi, but inhibit plant shoot branching. They promote the probability of establishment of a symbiotic association between the plant and the fungi. The first strigolactone ((+)-strigol) was described from Gossypium hirsutum (cotton) infected by the root parasitic weeds Striga (witchweed) (hence the name). It has been shown that the seeds of the parasites germinated only if they were exposed to stimulant molecules present in the root exudate of the host. Although the nature of strigol was not understood at the time, it was observed that it was active at hormonal levels [PMID 17780042]. Discovery of additional strigolactones from other plants followed, such as sorgolactone from Sorghum bicolor, alectrol from Vigna unguiculata and (+)-orobanchol from Trifolium pratense (red clover). The real purpose of strigolactones, which was understood 40 years after the discovery of strigol, is to promote the formation of symbiotic associations known as arbuscular mycorrhiza, which consist of close interaction between the plants roots and Glomeromycota fungi [PMID 15944706, 16574693]. Arbuscular mycorrhiza, which are found in more than 80% of higher plant species, are one of the most ancient symbioses of land plants. The fungi acquire and deliver nutrients to the plants, which in return provide the fungi with carbohydrates produced by photosynthesis [PMID 15944687]. The lactones induce extensive hyphal branching in germinating spores of the fungi, which increases the chance of contact with the root and subsequently infecting it. The branching phenomenon has been known for more than 30 years before the identity of the chemical signal that promotes it has been traced to strigolactone. Since strigolactones are very labile and active at concentrations as low as picomolar, they are active only in close proximity to potential host roots, ensuring successful interaction between the fungi and the roots. About This Pathway Although the involvement of several dioxygenases in the pathway has been found earlier, full understanding of the earlier steps of the pathway leading to strigolactones biosynthesis was obtained only in 2012 [PMID 22422982]. The first committed step is catalyzed by a β-carotene isomerase, which converts the all-trans version of β-carotene to 9-cis-β-carotene. A dioxygenase, encoded by the CCD7 gene, cleaves this molecule between the 10' and 9' positions, producing 9-cis-10'-apo-β-carotenal (and releasing β-ionone). The key enzyme of the pathway, encoded by the CCD8 gene, catalyzes a complex reaction that involves the incorporation of two oxygen molecules and complete rearrangement, resulting in carlactone, a precursor of strigolactones that already contains some of the important structural features [PMID 22422982]. While the later steps of the pathway are not known yet, it has been proposed that only two additional steps may be necessary to obtain the synthesis of (+)-5-deoxystrigol [PMID 22422982].
